AGORA2 Proteiniphilum acetatigenes DSM 18083: Nucleotide interconversion
Organism: Proteiniphilum acetatigenes DSM 18083
55 reactions and 27 genes.
Reactions are grouped by the subsystem they have in other AGORA2 strains.

1. Adenylate Kinase, EC 2.7.4.3
   AMP + ATP ⇌ 2 ADP  (cytoplasm)
   Genes: F597_RS0118305

2. Adenylate Cyclase, EC 4.6.1.1
   ATP → 3,5-cyclic AMP(1-) + Diphosphate  (cytoplasm)
   Genes: F597_RS0113140 or F597_RS0113140

3. ADPribose Diphosphatase, EC 3.6.1.13
   ADPribose + Water → AMP + 2 proton + alpha-D-Ribose 5-phosphate  (cytoplasm)
   Genes: F597_RS0113535

4. Adenylosuccinate Synthase, EC 6.3.4.4
   L-aspartate + GTP + IMP → N6-(1,2-Dicarboxyethyl)-AMP + GDP + 2 proton + hydrogenphosphate  (cytoplasm)
   Genes: F597_RS0113995

5. AMP nucleosidase, EC 3.2.2.4
   AMP + Water → Adenine + alpha-D-Ribose 5-phosphate  (cytoplasm)
   Genes: F597_RS0116420

6. Purine-Nucleoside Phosphorylase (Adenosine), EC 2.4.2.1
   Adenosine + hydrogenphosphate ⇌ Adenine + alpha-D-Ribose 1-phosphate  (cytoplasm)
   Genes: F597_RS0101870 or F597_RS0105945

7. Purine-Nucleoside Phosphorylase (Xanthosine), EC 2.4.2.-, 2.4.2.1
   hydrogenphosphate + xanthosine ⇌ alpha-D-Ribose 1-phosphate + Xanthine  (cytoplasm)
   Genes: F597_RS0105945 or F597_RS0101870

8. 3, 5-Bisphosphate Nucleotidase, EC 3.1.3.7, 3.1.3.97
   Water + adenosine 3,5-bismonophosphate(4-) → AMP + hydrogenphosphate  (cytoplasm)

9. ATPcytidine 5-Phosphotransferase, EC 2.7.1.213, 2.7.1.48
   ATP + Cytidine → ADP + CMP + proton  (cytoplasm)
   Genes: F597_RS0113790

10. cytidine kinase (GTP), EC 2.7.1.213, 2.7.1.48
   Cytidine + GTP → CMP + GDP + proton  (cytoplasm)
   Genes: F597_RS0113790

11. Cytidylate Kinase (CMP), EC 2.7.4.14, 2.7.4.25
   ATP + CMP ⇌ ADP + CDP  (cytoplasm)
   Genes: F597_RS0113450

12. Nucleoside-Diphosphate Kinase (ATP:CDP), EC 2.7.4.6
   ATP + CDP ⇌ ADP + CTP  (cytoplasm)
   Genes: F597_RS0111690

13. ribonucleoside-triphosphate reductase (CTP), EC 1.17.4.2
   CTP + Reduced thioredoxin → dCTP + Water + Oxidized thioredoxin  (cytoplasm)
   Genes: F597_RS0115120

14. Nucleoside-Diphosphate Kinase (ATP:dCDP), EC 2.7.4.6
   ATP + dCDP ⇌ ADP + dCTP  (cytoplasm)
   Genes: F597_RS0111690

15. Ribonucleoside-Diphosphate Reductase (CDP), EC 1.17.4.1
   CDP + Reduced thioredoxin → dCDP + Water + Oxidized thioredoxin  (cytoplasm)
   Genes: F597_RS0115180 and F597_RS0115170 and F597_RS0115175

16. Cytidylate Kinase (dCMP), EC 2.7.4.13, 2.7.4.14, 2.7.4.25
   ATP + dCMP ⇌ ADP + dCDP  (cytoplasm)
   Genes: F597_RS0113450

17. Deoxyguanylate Kinase (dGMP:ATP), EC 2.7.4.12, 2.7.4.13, 2.7.4.8
   ATP + dGMP ⇌ ADP + dGDP  (cytoplasm)
   Genes: F597_RS0111195

18. Nucleoside-Diphosphate Kinase (ATP:dGDP), EC 2.7.4.6
   ATP + dGDP ⇌ ADP + dGTP  (cytoplasm)
   Genes: F597_RS0111690

19. Nucleoside triphosphate tripolyhydrolase, EC 3.1.5.1
   dGTP + Water → Deoxyguanosine + triphosphate(5-)  (cytoplasm)
   Genes: F597_RS0115265 or F597_RS0102020

20. adenylate kinase (Inorganic triphosphate), EC 2.7.4.3
   AMP + triphosphate(5-) ⇌ ADP + Diphosphate  (cytoplasm)
   Genes: F597_RS0118305

21. Deoxyuridine Kinase (ATP:Deoxyuridine), EC 2.7.1.145, 2.7.1.21
   ATP + Deoxyuridine → ADP + dUMP + proton  (cytoplasm)
   Genes: F597_RS0117260

22. Thymidylate Synthase, EC 2.1.1.45
   dUMP + 5,10-Methylenetetrahydrofolate → 7,8-Dihydrofolate + dTMP  (cytoplasm)
   Genes: F597_RS0108210

23. DTMP Kinase, EC 2.7.4.12, 2.7.4.13, 2.7.4.9
   ATP + dTMP → ADP + dTDP  (cytoplasm)

24. Nucleoside-Diphosphate Kinase (ATP:dTDP), EC 2.7.4.6
   ATP + dTDP ⇌ ADP + dTTP  (cytoplasm)
   Genes: F597_RS0111690

25. Deoxyuridine Phosphorylase, EC 2.4.2.1, 2.4.2.2, 2.4.2.3, 2.4.2.4
   Deoxyuridine + hydrogenphosphate ⇌ 2-Deoxy-D-ribose 1-phosphate + uracil  (cytoplasm)
   Genes: F597_RS0105945 or F597_RS0101870

26. IMP Dehydrogenase, EC 1.1.1.205
   Water + IMP + Nicotinamide adenine dinucleotide → proton + Nicotinamide adenine dinucleotide - reduced + Xanthosine 5-phosphate  (cytoplasm)
   Genes: F597_RS0108650

27. GMP Synthase, EC 6.3.5.2
   ATP + L-glutamine + Water + Xanthosine 5-phosphate → AMP + L-glutamate + GMP + 2 proton + Diphosphate  (cytoplasm)
   Genes: F597_RS0101825

28. Guanylate Kinase (GMP:ATP), EC 2.7.4.8
   ATP + GMP ⇌ ADP + GDP  (cytoplasm)
   Genes: F597_RS0111195

29. guanylate kinase (GMPdATP), EC 2.7.4.8
   dATP + GMP ⇌ dADP + GDP  (cytoplasm)
   Genes: F597_RS0111195

30. Nucleoside-Diphosphate Kinase (ATP:dADP), EC 2.7.4.6
   ATP + dADP ⇌ ADP + dATP  (cytoplasm)
   Genes: F597_RS0111690

31. ATP:AMP Phosphotransferase Ec:2.7.4.11
   ATP + dAMP(2-) ⇌ ADP + dADP  (cytoplasm)
   Genes: F597_RS0118305

32. 5-Nucleotidase (GMP), EC 3.1.3.5
   GMP + Water → Guanosine + hydrogenphosphate  (cytoplasm)
   Genes: F597_RS0101320 or F597_RS0101315

33. Guanosine ribohydrolase, EC 3.2.2.1
   Guanosine + Water → Guanine + D-ribose  (cytoplasm)
   Genes: F597_RS0113620 or F597_RS0113655

34. 5-Nucleotidase (XMP), EC 3.1.3.5
   Water + Xanthosine 5-phosphate → hydrogenphosphate + xanthosine  (cytoplasm)
   Genes: F597_RS0101320 or F597_RS0101315

35. Xanthosine hydrolase, EC 3.2.2.8
   Water + xanthosine → D-ribose + Xanthine  (cytoplasm)
   Genes: F597_RS0113655 or F597_RS0113620

36. Inosine hydrolase, EC 3.2.2.8
   Water + Inosine → Hypoxanthine + D-ribose  (cytoplasm)
   Genes: F597_RS0113655 or F597_RS0113620

37. Nucleoside-Diphosphate Kinase (ATP:GDP), EC 2.7.4.6
   ATP + GDP ⇌ ADP + GTP  (cytoplasm)
   Genes: F597_RS0111690

38. Nucleoside-Diphosphate Kinase (ATP:UDP), EC 2.7.4.6
   ATP + UDP ⇌ ADP + UTP  (cytoplasm)
   Genes: F597_RS0111690

39. CTP Synthase (NH3), EC 6.3.4.2
   ATP + Ammonium + UTP → ADP + CTP + 2 proton + hydrogenphosphate  (cytoplasm)
   Genes: F597_RS0110510

40. UTPcytidine 5-phosphotransferase, EC 2.7.1.48
   Cytidine + UTP → CMP + proton + UDP  (cytoplasm)
   Genes: F597_RS0113790

41. ribonucleoside-triphosphate reductase (UTP), EC 1.17.4.2
   Reduced thioredoxin + UTP → dUTP + Water + Oxidized thioredoxin  (cytoplasm)
   Genes: F597_RS0115120

42. Nucleoside-Diphosphate Kinase (ATP:dUDP), EC 2.7.4.6
   ATP + dUDP ⇌ ADP + dUTP  (cytoplasm)
   Genes: F597_RS0111690

43. 5-Nucleotidase (dAMP), EC 3.1.3.5, 3.1.3.89
   dAMP(2-) + Water → 2-deoxyadenosine + hydrogenphosphate  (cytoplasm)
   Genes: F597_RS0101320 or F597_RS0101315

44. 5-Nucleotidase (AMP), EC 3.1.3.5
   AMP + Water → Adenosine + hydrogenphosphate  (cytoplasm)
   Genes: F597_RS0101320 or F597_RS0101315

45. 5-Nucleotidase (dGMP), EC 3.1.3.5, 3.1.3.89
   dGMP + Water → Deoxyguanosine + hydrogenphosphate  (cytoplasm)
   Genes: F597_RS0101315 or F597_RS0101320

46. guanosine-3,5-bis(diphosphate) 3-diphosphatase, EC 3.1.7.2
   Water + Guanosine 3,5-bis(diphosphate) → GDP + Diphosphate  (cytoplasm)
   Genes: F597_RS0101155

47. Ribonucleoside-Diphosphate Reductase (ADP), EC 1.17.4.1
   ADP + Reduced thioredoxin → dADP + Water + Oxidized thioredoxin  (cytoplasm)
   Genes: F597_RS0115175 and F597_RS0115170 and F597_RS0115180

48. Ribonucleoside-Diphosphate Reductase (GDP), EC 1.17.4.1
   GDP + Reduced thioredoxin → dGDP + Water + Oxidized thioredoxin  (cytoplasm)
   Genes: F597_RS0115175 and F597_RS0115170 and F597_RS0115180

49. Ribonucleoside-Diphosphate Reductase (UDP), EC 1.17.4.1
   Reduced thioredoxin + UDP → dUDP + Water + Oxidized thioredoxin  (cytoplasm)
   Genes: F597_RS0115170 and F597_RS0115180 and F597_RS0115175

50. ribonucleoside-triphosphate reductase (ATP), EC 1.17.4.2
   ATP + Reduced thioredoxin → dATP + Water + Oxidized thioredoxin  (cytoplasm)
   Genes: F597_RS0115120

51. ribonucleoside-triphosphate reductase (GTP), EC 1.17.4.2
   GTP + Reduced thioredoxin → dGTP + Water + Oxidized thioredoxin  (cytoplasm)
   Genes: F597_RS0115120

52. Thymidine Kinase (ATP:Thymidine), EC 2.7.1.145, 2.7.1.21
   ATP + Thymidine → ADP + dTMP + proton  (cytoplasm)
   Genes: F597_RS0117260

53. uridylate kinase (UMP), EC 2.7.4.22
   ATP + UMP → ADP + UDP  (cytoplasm)

54. ITPcytidine 5-phosphotransferase, EC 2.7.4.14
   Cytidine + ITP(3-) → CMP + proton + IDP(3-)  (cytoplasm)
   Genes: F597_RS0113450

55. Nucleoside-Diphosphate Kinase (ATP:IDP), EC 2.7.4.6
   ATP + IDP(3-) ⇌ ADP + ITP(3-)  (cytoplasm)
   Genes: F597_RS0111690

Genes: F597_RS0118305, F597_RS0113140, F597_RS0113535, F597_RS0113995, F597_RS0116420, F597_RS0110510, F597_RS0113790, F597_RS0113450, F597_RS0111195, F597_RS0117260, F597_RS0105945, F597_RS0101870, F597_RS0101825, F597_RS0113620, F597_RS0113655, F597_RS0108650, F597_RS0111690, F597_RS0101320, F597_RS0101315, F597_RS0115265, F597_RS0102020, F597_RS0101155, F597_RS0115175, F597_RS0115170, F597_RS0115180, F597_RS0115120, F597_RS0108210